Organism: Phyllobacterium phragmitis. Proteins placed by automatic annotation (unreviewed entries).

Member: acyl phosphate:glycerol-3-phosphate acyltransferase (EC 2.3.1.275). Genes: plsY (C5748_19015, A0A2S9INA3)
  an acyl phosphate + sn-glycerol 3-phosphate = a 1-acyl-sn-glycero-3-phosphate + phosphate [RHEA:34075]
Member: phosphate acyltransferase (EC 2.3.1.274). Genes: plsX (C5748_18610, A0A2S9IN15)
  a fatty acyl-[ACP] + phosphate = an acyl phosphate + holo-[ACP] [RHEA:42292]

Pathway: phospholipid metabolism (lipid metabolism) in Phyllobacterium phragmitis.
